Tricarboxylic acid cycle in Alkaliphilus pronyensis

Class: Carbohydrate metabolism. Proteins placed by automatic annotation (unreviewed entries).

Sub-pathway: succinate from succinyl-CoA (ligase route)
Step 1 of 1: succinate--CoA ligase (ADP-forming) (EC 6.2.1.5); succinate--CoA ligase (GDP-forming) (EC 6.2.1.4). Genes: sucC (F8154_04775, A0A6I0FBX6), sucD (F8154_04770, A0A6I0FDT9)
  succinate + ATP + CoA = succinyl-CoA + ADP + phosphate [RHEA:17661]
  GTP + succinate + CoA = succinyl-CoA + GDP + phosphate [RHEA:22120]
